GMP biosynthesis in Ammonifex thiophilus

Class: Purine metabolism. Proteins placed by automatic annotation (unreviewed entries).

Sub-pathway: GMP from XMP (L-Gln route)
Step 1 of 1: GMP synthase (glutamine-hydrolyzing) (EC 6.3.5.2). Genes: guaA (DXX99_05030, A0A3D8P684)
  XMP + L-glutamine + ATP + H2O = GMP + L-glutamate + AMP + diphosphate + 2 H(+) [RHEA:11680]
